L-cysteine biosynthesis in Streptococcus pantholopis

Class: Amino-acid biosynthesis. Proteins placed by automatic annotation (unreviewed entries).

Sub-pathway: L-cysteine from L-serine
Step 1 of 2: serine O-acetyltransferase (EC 2.3.1.30). Genes: A0O21_08010 (A0A172Q942)
  L-serine + acetyl-CoA = O-acetyl-L-serine + CoA [RHEA:24560]
Step 2 of 2: cysteine synthase (EC 2.5.1.47). Genes: A0O21_07170 (A0A172Q8P4)
  O-acetyl-L-serine + hydrogen sulfide = L-cysteine + acetate [RHEA:14829]
